Organism: Zeimonas arvi. Proteins placed by automatic annotation (unreviewed entries).

Member: 3-hydroxyacyl-CoA dehydrogenase (EC 1.1.1.35). Genes: FHP08_15525 (A0A5C8NTM0), FHP08_05665 (A0A5C8P1L7)
  a (3S)-3-hydroxyacyl-CoA + NAD(+) = a 3-oxoacyl-CoA + NADH + H(+) [RHEA:22432]
Other members. Genes: FHP08_07990 (A0A5C8NXJ0)

Pathway: fatty acid beta-oxidation (lipid metabolism) in Zeimonas arvi.
